CTP biosynthesis via de novo pathway in Duncaniella muris

Class: Pyrimidine metabolism. Proteins placed by automatic annotation (unreviewed entries).

Sub-pathway: UDP from UMP (UMPK route)
Step 1 of 1: UMP kinase (EC 2.7.4.22). Genes: pyrH (C5O23_05885, A0A2V1IRB2)
  UMP + ATP = UDP + ADP [RHEA:24400]

Sub-pathway: CTP from UDP
Step 2 of 2: CTP synthase (glutamine hydrolyzing) (EC 6.3.4.2). Genes: pyrG (C5O23_12470, A0A2V1II84)
  UTP + L-glutamine + ATP + H2O = CTP + L-glutamate + ADP + phosphate + 2 H(+) [RHEA:26426]
  UTP + NH4(+) + ATP = CTP + ADP + phosphate + 2 H(+) [RHEA:16597]
  L-glutamine + H2O = L-glutamate + NH4(+) [RHEA:15889]
